One subsystem of EMBL GEMs Avibacterium paragallinarum JF4211, a genome-scale metabolic model of Avibacterium paragallinarum JF4211: 154 reactions and 5 genes.
The model file names no subsystems; reactions are grouped by the subsystem or pathway that their identifiers have in BiGG, VMH, KEGG or MetaCyc, so a group may be only a fragment of its pathway.

- 3,4-Dihydroxyphenylacetaldehyde [extracellular space] <=> 3,4-Dihydroxyphenylacetaldehyde [periplasm]. Dihydroxyphenylacetaldehyde transport via diffusion (extracellular to periplasm), encoded by WP_017805752.1 or WP_017805753.1.
- 3-Hydroxypropanoate [extracellular space] <=> 3-Hydroxypropanoate [periplasm]. 3-hydroxypropionate transport via diffusion (extracellular to periplasm), encoded by WP_017805752.1 or WP_017805753.1.
- L-alanine-D-glutamate-meso-2,6-diaminoheptanedioate [extracellular space] <=> L-alanine-D-glutamate-meso-2,6-diaminoheptanedioate [periplasm]. LalaDgluMdap (tripeptide) transport via diffusion (extracellular to periplasm), encoded by WP_017805752.1 or WP_017805753.1.
- L-alanine-D-glutamate-meso-2,6-diaminoheptanedioate-D-alanine [extracellular space] <=> L-alanine-D-glutamate-meso-2,6-diaminoheptanedioate-D-alanine [periplasm]. LalaDgluMdapDala (pentapeptide) transport via diffusion (extracellular to periplasm), encoded by WP_017805752.1 or WP_017805753.1.
- 5-Dehydro-D-gluconate [extracellular space] <=> 5-Dehydro-D-gluconate [periplasm]. 5-Dehydro-D-gluconate transport via diffusion (extracellular to periplasm), encoded by WP_017805752.1 or WP_017805753.1.
- 5-Methylthio-D-ribose [extracellular space] <=> 5-Methylthio-D-ribose [periplasm]. 5-Methylthio-D-ribose transport via proton diffusion (extracellular to periplasm), encoded by WP_017805752.1 or WP_017805753.1.
- 4-Aminobutanoate [extracellular space] <=> 4-Aminobutanoate [periplasm]. 4-aminobutyrate transport via diffusion (extracellular to periplasm), encoded by WP_017805752.1 or WP_017805753.1.
- Acetaldehyde [extracellular space] <=> Acetaldehyde [periplasm]. Acetaldehyde transport via diffusion (extracellular to periplasm), encoded by WP_017805752.1 or WP_017805753.1.
- N-Acetyl-D-mannosamine [extracellular space] <=> N-Acetyl-D-mannosamine [periplasm]. N-acetyl-D-mannosamine transport via diffusion (extracellular to periplasm), encoded by WP_017805752.1 or WP_017805753.1.
- O-Acetyl-L-serine [extracellular space] <=> O-Acetyl-L-serine [periplasm]. O-Acetyl-L-serine transport via diffusion (extracellular to periplasm), encoded by WP_017805752.1 or WP_017805753.1.
- Acetate [extracellular space] <=> Acetate [periplasm]. Acetate transport via diffusion (extracellular to periplasm), encoded by WP_017805752.1 or WP_017805753.1.
- Adenine [extracellular space] <=> Adenine [periplasm]. Adenine transport via diffusion (extracellular to periplasm), encoded by WP_017805752.1 or WP_017805753.1.
- Agmatine [extracellular space] <=> Agmatine [periplasm]. Agmatine transport via diffusion (extracellular to periplasm), encoded by WP_017805752.1 or WP_017805753.1.
- D-Alanyl-D-alanine [extracellular space] <=> D-Alanyl-D-alanine [periplasm]. D-alanyl-D-alanine (DalaDala) transport via diffusion (extracellular to periplasm), encoded by WP_017805752.1 or WP_017805753.1.
- L-Alanine [extracellular space] <=> L-Alanine [periplasm]. L-alanine transport via diffusion (extracellular to periplasm), encoded by WP_017805752.1 or WP_017805753.1.
- N-Acetyl-D-glucosamine(anhydrous)N-Acetylmuramic acid [extracellular space] <=> N-Acetyl-D-glucosamine(anhydrous)N-Acetylmuramic acid [periplasm]. GlcNAc-anhMurNAc transport via diffusion (extracellular to periplasm), encoded by WP_017805752.1 or WP_017805753.1.
- L-Arabinose [extracellular space] <=> L-Arabinose [periplasm]. L-arabinose transport via diffusion (extracellular to periplasm), encoded by WP_017805752.1 or WP_017805753.1.
- L-Arginine [extracellular space] <=> L-Arginine [periplasm]. L-arginine transport via diffusion (extracellular to periplasm), encoded by WP_017805752.1 or WP_017805753.1.
- L-Ascorbate [extracellular space] <=> L-Ascorbate [periplasm]. L-ascorbate transport via diffusion (extracellular to periplasm), encoded by WP_017805752.1 or WP_017805753.1.
- L-Asparagine [extracellular space] <=> L-Asparagine [periplasm]. L-asparagine transport via diffusion (extracellular to periplasm), encoded by WP_017805752.1 or WP_017805753.1.
- L-Aspartate [extracellular space] <=> L-Aspartate [periplasm]. L-aspartate transport via diffusion (extracellular to periplasm), encoded by WP_017805752.1 or WP_017805753.1.
- Butyrate (n-C4:0) [extracellular space] <=> Butyrate (n-C4:0) [periplasm]. Butyrate transport via diffusion (extracellular to periplasm), encoded by WP_017805752.1 or WP_017805753.1.
- Calcium [extracellular space] <=> Calcium [periplasm]. Calcium (Ca+2) transport via diffusion (extracellular to periplasm) (EC 3.6.3.8), encoded by WP_017805752.1 or WP_017805753.1.
- Cadmium [extracellular space] <=> Cadmium [periplasm]. Cadmium (Cd+2) transport via diffusion (extracellular to periplasm), encoded by WP_017805752.1 or WP_017805753.1.
- Cys-Gly [extracellular space] <=> Cys-Gly [periplasm]. L-Cysteinylglycine transport via diffusion (extracellular to periplasm), encoded by WP_017805752.1 or WP_017805753.1.
- Choline [extracellular space] <=> Choline [periplasm]. Choline transport via diffusion (extracellular to periplasm), encoded by WP_017805752.1 or WP_017805753.1.
- N,N'-diacetylchitobiose [extracellular space] <=> N,N'-diacetylchitobiose [periplasm]. Chitobiose transport via diffusion (extracellular to periplasm), encoded by WP_017805752.1 or WP_017805753.1.
- Chloride [extracellular space] <=> Chloride [periplasm]. Chloride (Cl-1) transport via diffusion (extracellular to periplasm), encoded by WP_017805752.1 or WP_017805753.1.
- CO2 [extracellular space] <=> CO2 [periplasm]. CO2 transport via diffusion (extracellular to periplasm), encoded by WP_017805752.1 or WP_017805753.1.
- Co2+ [extracellular space] <=> Co2+ [periplasm]. Cobalt (Co+2) transport via diffusion (extracellular to periplasm), encoded by WP_017805752.1 or WP_017805753.1.
- Cytosine [extracellular space] <=> Cytosine [periplasm]. Cytosine transport via diffusion (extracellular to periplasm), encoded by WP_017805752.1 or WP_017805753.1.
- Cu2+ [extracellular space] <=> Cu2+ [periplasm]. Copper (Cu+2) transport via diffusion (extracellular to periplasm), encoded by WP_017805752.1 or WP_017805753.1.
- Cu+ [extracellular space] <=> Cu+ [periplasm]. Copper (Cu+1) transport via diffusion (extracellular to periplasm), encoded by WP_017805752.1 or WP_017805753.1.
- Hydrogen cyanide [extracellular space] <=> Hydrogen cyanide [periplasm]. Cyanide transport via diffusion (extracellular to periplasm), encoded by WP_017805752.1 or WP_017805753.1.
- L-Cysteine [extracellular space] <=> L-Cysteine [periplasm]. L-cysteine transport via diffusion (extracellular to periplasm), encoded by WP_017805752.1 or WP_017805753.1.
- Cytidine [extracellular space] <=> Cytidine [periplasm]. Cytidine transport via diffusion (extracellular to periplasm), encoded by WP_017805752.1 or WP_017805753.1.
- D-Alanine [extracellular space] <=> D-Alanine [periplasm]. D-Alanine transport via diffusion (extracellular to periplasm), encoded by WP_017805752.1 or WP_017805753.1.
- D Arabinose [extracellular space] <=> D Arabinose [periplasm]. D-arabinose transport via diffusion (extracellular to periplasm), encoded by WP_017805752.1 or WP_017805753.1 or WP_017805838.1.
- Decanoate (n-C10:0) [extracellular space] <=> Decanoate (n-C10:0) [periplasm]. Decanoate transport via diffusion (extracellular to periplasm), encoded by WP_017805752.1 or WP_017805753.1.
- Dimethyl sulfoxide [extracellular space] <=> Dimethyl sulfoxide [periplasm]. Dimethyl sulfoxide transport via diffusion (extracellular to periplasm), encoded by WP_017805752.1 or WP_017805753.1.
- Dimethyl sulfide [extracellular space] <=> Dimethyl sulfide [periplasm]. Dimethyl sulfide transport via diffusion (extracellular to periplasm), encoded by WP_017805752.1 or WP_017805753.1.
- Dopamine [extracellular space] <=> Dopamine [periplasm]. Dopamine transport via diffusion (extracellular to periplasm), encoded by WP_017805752.1 or WP_017805753.1.
- Deoxyribose [extracellular space] <=> Deoxyribose [periplasm]. Deoxyribose transport via diffusion extracellular to periplasm, encoded by WP_017805753.1.
- Ethanol [extracellular space] <=> Ethanol [periplasm]. Ethanol transport via diffusion (extracellular to periplasm), encoded by WP_017805752.1 or WP_017805753.1.
- Formaldehyde [extracellular space] <=> Formaldehyde [periplasm]. Formaldehyde transport via diffusion (extracellular to periplasm), encoded by WP_017805752.1 or WP_017805753.1.
- Fe2+ [extracellular space] <=> Fe2+ [periplasm]. Iron (II) transport via diffusion (extracellular to periplasm), encoded by WP_017805752.1 or WP_017805753.1.
- Fe3+ [extracellular space] <=> Fe3+ [periplasm]. Iron (III) transport via diffusion (extracellular to periplasm), encoded by WP_017805752.1 or WP_017805753.1.
- Ferrioxamine-E [extracellular space] <=> Ferrioxamine-E [periplasm]. Ferrioxamine E transport via diffusion extracellular to periplasm, no gene assigned.
- Formate [extracellular space] <=> Formate [periplasm]. Formate transport via diffusion (extracellular to periplasm), encoded by WP_017805752.1 or WP_017805753.1.
- D-Fructose [extracellular space] <=> D-Fructose [periplasm]. D-fructose transport via diffusion (extracellular to periplasm), encoded by WP_017805752.1 or WP_017805753.1.
- D-Fructuronate [extracellular space] <=> D-Fructuronate [periplasm]. D-fructuronate transport via diffusion (extracellular), encoded by WP_017805752.1 or WP_017805753.1.
- L-Fucose [extracellular space] <=> L-Fucose [periplasm]. L-fucose transport via diffusion (extracellular to periplasm), encoded by WP_017805752.1 or WP_017805753.1.
- Fumarate [extracellular space] <=> Fumarate [periplasm]. Fumarate transport via diffusion (extracellular to periplasm), encoded by WP_017805752.1 or WP_017805753.1.
- Sn-Glycero-3-phosphocholine [extracellular space] <=> Sn-Glycero-3-phosphocholine [periplasm]. Glycero-3-phosphocholine transport via diffusion (extracellular to periplasm), encoded by WP_017805752.1 or WP_017805753.1.
- Sn-Glycero-3-phosphoethanolamine [extracellular space] <=> Sn-Glycero-3-phosphoethanolamine [periplasm]. Glycero-3-phosphoethanolamine transport via diffusion (extracellular to periplasm), encoded by WP_017805752.1 or WP_017805753.1.
- Sn-Glycero-3-phospho-1-inositol [extracellular space] <=> Sn-Glycero-3-phospho-1-inositol [periplasm]. Glycero-3-phospho-1-inositol transport via diffusion (extracellular to periplasm), encoded by WP_017805752.1 or WP_017805753.1.
- Glycerophosphoserine [extracellular space] <=> Glycerophosphoserine [periplasm]. Glycerophosphserine transport via diffusion (extracellular to periplasm), encoded by WP_017805752.1 or WP_017805753.1.
- D-Galactose [extracellular space] <=> D-Galactose [periplasm]. D-galactose transport via diffusion (extracellular to periplasm), encoded by WP_017805752.1 or WP_017805753.1.
- Galactitol [extracellular space] <=> Galactitol [periplasm]. Galactitol transport via diffusion (extracellular to periplasm), encoded by WP_017805752.1 or WP_017805753.1.
- D-Glucosamine [extracellular space] <=> D-Glucosamine [periplasm]. D-glucosamine transport via diffusion (extracellular to periplasm), encoded by WP_017805752.1 or WP_017805753.1.
- D-Gluconate [extracellular space] <=> D-Gluconate [periplasm]. D-gluconate transport via diffusion (extracellular to periplasm), encoded by WP_017805752.1 or WP_017805753.1.
- D-Glucose [extracellular space] <=> D-Glucose [periplasm]. Glucose transport via diffusion (extracellular to periplasm), encoded by WP_017805752.1 or WP_017805753.1.
- D-Glucuronate [extracellular space] <=> D-Glucuronate [periplasm]. D-glucuronat transport via diffusion (extracellular to periplasm), encoded by WP_017805752.1 or WP_017805753.1.
- L-Glutamine [extracellular space] <=> L-Glutamine [periplasm]. L-glutamine transport via diffusion (extracellular to periplasm), encoded by WP_017805752.1 or WP_017805753.1.
- L-Glutamate [extracellular space] <=> L-Glutamate [periplasm]. L-glutamate transport via diffusion (extracellular to periplasm), encoded by WP_017805752.1 or WP_017805753.1.
- Glycine betaine [extracellular space] <=> Glycine betaine [periplasm]. Glycine betaine transport via diffusion (extracellular to periplasm), encoded by WP_017805752.1 or WP_017805753.1.
- Glycerol 2-phosphate [extracellular space] <=> Glycerol 2-phosphate [periplasm]. Glycerol-2-phosphate transport via diffusion (extracellular to periplasm), encoded by WP_017805752.1 or WP_017805753.1.
- Glycerol 3-phosphate [extracellular space] <=> Glycerol 3-phosphate [periplasm]. Glycerol-3-phosphate transport via diffusion (extracellular to periplasm), encoded by WP_017805752.1 or WP_017805753.1.
- Glycolate [extracellular space] <=> Glycolate [periplasm]. Glycolate transport via diffusion (extracellular to periplasm), encoded by WP_017805752.1 or WP_017805753.1.
- Glycerol [extracellular space] <=> Glycerol [periplasm]. Glycerol transport via diffusion (extracellular to periplasm), encoded by WP_017805752.1 or WP_017805753.1.
- Glycine [extracellular space] <=> Glycine [periplasm]. Glycine transport via diffusion (extracellular to periplasm), encoded by WP_017805752.1 or WP_017805753.1.
- Reduced glutathione [extracellular space] <=> Reduced glutathione [periplasm]. Glutathione transport via diffusion (extracellular to periplasm), encoded by WP_017805752.1 or WP_017805753.1.
- Hydrogen peroxide [extracellular space] <=> Hydrogen peroxide [periplasm]. Hydrogen peroxide transport via diffusion (external), encoded by WP_017805752.1 or WP_017805753.1.
- H2O [extracellular space] <=> H2O [periplasm]. H2O transport via diffusion (extracellular to periplasm), encoded by WP_017805752.1 or WP_017805753.1 or WP_021723705.1 (can also be spontaneous).
- Hydrogen sulfide [extracellular space] <=> Hydrogen sulfide [periplasm]. H2s transport via diffusion (extracellular to periplasm), encoded by WP_017805752.1 or WP_017805753.1.
- H2 [extracellular space] <=> H2 [periplasm]. Hydrogen transport via diffusion (extracellular to periplasm), encoded by WP_017805752.1 or WP_017805753.1.
- Hg2+ [extracellular space] <=> Hg2+ [periplasm]. Mercury (Hg+2) transport via diffusion (extracellular to periplasm), encoded by WP_017805752.1 or WP_017805753.1.
- L-Histidine [extracellular space] <=> L-Histidine [periplasm]. L-histidine transport via diffusion (extracellular to periplasm), encoded by WP_017805752.1 or WP_017805753.1.
- H+ [extracellular space] <=> H+ [periplasm]. Proton transport via diffusion (extracellular to periplasm), encoded by WP_017805752.1 or WP_017805753.1.
- Hexanoate (n-C6:0) [extracellular space] <=> Hexanoate (n-C6:0) [periplasm]. Hexanoate transport via diffusion (extracellular to periplasm), encoded by WP_017805752.1 or WP_017805753.1.
- Hypoxanthine [extracellular space] <=> Hypoxanthine [periplasm]. Hypoxanthine transport via diffusion (extracellular to periplasm), encoded by WP_017805752.1 or WP_017805753.1.
- L-Idonate [extracellular space] <=> L-Idonate [periplasm]. L-idonate transport via diffusion (extracellular to periplasm), encoded by WP_017805752.1 or WP_017805753.1.
- L-Isoleucine [extracellular space] <=> L-Isoleucine [periplasm]. L-isoleucine transport via diffusion (extracellular to periplasm), encoded by WP_017805752.1 or WP_017805753.1.
- Indole [extracellular space] <=> Indole [periplasm]. Indole transport via diffusion (extracellular to periplasm), encoded by WP_017805752.1 or WP_017805753.1.
- Myo-Inositol [extracellular space] <=> Myo-Inositol [periplasm]. Inositol transport via diffusion (extracellular to periplasm), encoded by WP_017805752.1 or WP_017805753.1.
- Potassium [extracellular space] <=> Potassium [periplasm]. Potassium transport via diffusion (extracellular to periplasm), encoded by WP_017805752.1 or WP_017805753.1.
- L-alanine-L-glutamate [extracellular space] <=> L-alanine-L-glutamate [periplasm]. L-alanyl-L-glutamate transport via diffusion (extracellular to periplasm), encoded by WP_017805752.1 or WP_017805753.1.
- Lactose [extracellular space] <=> Lactose [periplasm]. Lactose transport via diffusion (extracellular to periplasm), encoded by WP_017805752.1 or WP_017805753.1.
- L-Leucine [extracellular space] <=> L-Leucine [periplasm]. L-leucine transport via diffusion (extracellular to periplasm), encoded by WP_017805752.1 or WP_017805753.1.
- L-Lysine [extracellular space] <=> L-Lysine [periplasm]. L-lysine transport via diffusion (extracellular to periplasm), encoded by WP_017805752.1 or WP_017805753.1.
- L-Malate [extracellular space] <=> L-Malate [periplasm]. Malate transport via diffusion (extracellular to periplasm), encoded by WP_017805752.1 or WP_017805753.1.
- D-Mannose [extracellular space] <=> D-Mannose [periplasm]. D-mannose transport via diffusion (extracellular to periplasm), encoded by WP_017805752.1 or WP_017805753.1.
- Melibiose [extracellular space] <=> Melibiose [periplasm]. Melibiose transport via diffusion (extracellular to periplasm), encoded by WP_017805752.1 or WP_017805753.1.
- Methanol [extracellular space] <=> Methanol [periplasm]. Methanol transport via diffusion (extracellular to periplasm), encoded by WP_017805752.1 or WP_017805753.1.
- L-Methionine [extracellular space] <=> L-Methionine [periplasm]. L-methionine transport via diffusion (extracellular to periplasm), encoded by WP_017805752.1 or WP_017805753.1.
- Magnesium [extracellular space] <=> Magnesium [periplasm]. Magnesium (Mg+2) transport via diffusion (extracellular to periplasm), encoded by WP_017805752.1 or WP_017805753.1.
- D-Mannitol [extracellular space] <=> D-Mannitol [periplasm]. Mannitol transport via diffusion (extracellular to periplasm), encoded by WP_017805752.1 or WP_017805753.1.
- Mn2+ [extracellular space] <=> Mn2+ [periplasm]. Manganese (Mn+2) transport via diffusion (extracellular to periplasm), encoded by WP_017805752.1 or WP_017805753.1.
- Molybdate [extracellular space] <=> Molybdate [periplasm]. Molybdate transport via diffusion (extracellular to periplasm), encoded by WP_017805752.1 or WP_017805753.1.
- Nitrous oxide [extracellular space] <=> Nitrous oxide [periplasm]. Nitrious oxide transport via diffusion (extracellular to periplasm), encoded by WP_017805752.1 or WP_017805753.1.
- Nicotinate [extracellular space] <=> Nicotinate [periplasm]. Nicotinic acid transport via diffusion (extracellular to periplasm), encoded by WP_017805752.1 or WP_017805753.1.
- Sodium [extracellular space] <=> Sodium [periplasm]. Sodium transport via diffusion (extracellular to periplasm), encoded by WP_017805752.1 or WP_017805753.1.
- Ammonium [extracellular space] <=> Ammonium [periplasm]. Ammonia transport via diffusion (extracellular to periplasm), encoded by WP_017805752.1 or WP_017805753.1 (can also be spontaneous).
- Nickel [extracellular space] <=> Nickel [periplasm]. Nickel transport via diffusion (extracellular to periplasm), encoded by WP_017805752.1 or WP_017805753.1.
- NMN [extracellular space] <=> NMN [periplasm]. NMN transport via diffusion (extracellular to periplasm), encoded by WP_017805752.1 or WP_017805753.1.
- Nitrite [extracellular space] <=> Nitrite [periplasm]. Nitrite transport via diffusion (extracellular to periplasm), encoded by WP_017805752.1 or WP_017805753.1.
- Nitrate [extracellular space] <=> Nitrate [periplasm]. Nitrate transport via diffusion (extracellular to periplasm), encoded by WP_017805752.1 or WP_017805753.1.
- Nitric oxide [extracellular space] <=> Nitric oxide [periplasm]. Nitric oxide transport via diffusion (extracellular to periplasm), encoded by WP_017805752.1 or WP_017805753.1.
- O2 [extracellular space] <=> O2 [periplasm]. Oxygen transport via diffusion (extracellular to periplasm), encoded by WP_017805752.1 or WP_017805753.1.
- Octanoate (n-C8:0) [extracellular space] <=> Octanoate (n-C8:0) [periplasm]. Octanoate transport via diffusion (extracellular to periplasm), encoded by WP_017805752.1 or WP_017805753.1.
- Ornithine [extracellular space] <=> Ornithine [periplasm]. Ornithine transport via diffusion (extracellular to periplasm), encoded by WP_017805752.1 or WP_017805753.1.
- Orotate [extracellular space] <=> Orotate [periplasm]. Orotate transport via diffusion (extracellular to periplasm), encoded by WP_017805752.1 or WP_017805753.1.
- Phenylacetaldehyde [extracellular space] <=> Phenylacetaldehyde [periplasm]. Phenethylacetaldehyde transport via diffusion (extracellular to periplasm), encoded by WP_017805752.1 or WP_017805753.1.
- Phosphate [extracellular space] <=> Phosphate [periplasm]. Phosphate transport via diffusion (extracellular to periplasm), encoded by WP_017805752.1 or WP_017805753.1.
- (R)-Pantothenate [extracellular space] <=> (R)-Pantothenate [periplasm]. Pantothenate transport via diffusion (extracellular to periplasm), encoded by WP_017805752.1 or WP_017805753.1.
- Propanal [extracellular space] <=> Propanal [periplasm]. Propanal transport via diffusion (extracellular to periplasm), encoded by WP_017805752.1 or WP_017805753.1.
- Propionate (n-C3:0) [extracellular space] <=> Propionate (n-C3:0) [periplasm]. Propionate transport via diffusion, encoded by WP_017805752.1 or WP_017805753.1.
- Phenylpropanoate [extracellular space] <=> Phenylpropanoate [periplasm]. 3-phenylpropionate transport via diffusion (extracellular to periplasm), encoded by WP_017805752.1 or WP_017805753.1.
- L-Prolinylglycine [extracellular space] <=> L-Prolinylglycine [periplasm]. L-Prolinylglycine transport via diffusion (extracellular to periplasm), encoded by WP_017805752.1 or WP_017805753.1.
- L-Proline [extracellular space] <=> L-Proline [periplasm]. L-proline transport via diffusion (extracellular to periplasm), encoded by WP_017805752.1 or WP_017805753.1.
- Putrescine [extracellular space] <=> Putrescine [periplasm]. Putrescine transport via diffusion (extracellular to periplasm), encoded by WP_017805752.1 or WP_017805753.1.
- Pyridoxamine [extracellular space] <=> Pyridoxamine [periplasm]. Pyridoxamine transport via diffusion (extracellular), encoded by WP_017805752.1 or WP_017805753.1.
- Pyridoxine [extracellular space] <=> Pyridoxine [periplasm]. Pyridoxine transport via diffusion (extracellular), encoded by WP_017805752.1 or WP_017805753.1.
- Pyruvate [extracellular space] <=> Pyruvate [periplasm]. Pyruvate transport via diffusion (extracellular to periplasm), encoded by WP_017805752.1 or WP_017805753.1.
- Quinate [extracellular space] <=> Quinate [periplasm]. Quinate transport via diffusion (extracellular to periplasm), encoded by WP_017805752.1 or WP_017805753.1.
- Raffinose [extracellular space] <=> Raffinose [periplasm]. Raffinose transport transport via diffusion extracellular to periplasm, encoded by WP_017805752.1 or WP_017805753.1 or WP_017805838.1.
- D-Ribose [extracellular space] <=> D-Ribose [periplasm]. Ribose transport via diffusion (extracellular to periplasm), encoded by WP_017805752.1 or WP_017805753.1.
- D-Sorbitol [extracellular space] <=> D-Sorbitol [periplasm]. D-sorbitol transport via diffusion (extracellular to periplasm), encoded by WP_017805752.1 or WP_017805753.1.
- L-Serine [extracellular space] <=> L-Serine [periplasm]. L-serine transport via diffusion (extracellular to periplasm), encoded by WP_017805752.1 or WP_017805753.1.
- Sulfite [extracellular space] <=> Sulfite [periplasm]. Sulfite transport via diffusion (extracellular to periplasm), encoded by WP_017805752.1 or WP_017805753.1.
- Sulfate [extracellular space] <=> Sulfate [periplasm]. Sulfate transport via diffusion (extracellular to periplasm), encoded by WP_017805752.1 or WP_017805753.1.
- Spermidine [extracellular space] <=> Spermidine [periplasm]. Spermidine transport via diffusion (extracellular to periplasm), encoded by WP_017805752.1 or WP_017805753.1.
- Succinate [extracellular space] <=> Succinate [periplasm]. Succinate transport via diffusion (extracellular to periplasm), encoded by WP_017805752.1 or WP_017805753.1.
- Sucrose [extracellular space] <=> Sucrose [periplasm]. Sucrose transport transport via diffusion (extracellular to periplasm), encoded by WP_017805752.1 or WP_017805753.1.
- Sucrose [periplasm] => Sucrose [cytosol]. Sucrose transport via permease, encoded by HBL79_RS06130.
- D-tartrate [extracellular space] <=> D-tartrate [periplasm]. D-tartrate transport via diffusion (extracellular to periplasm), encoded by WP_017805752.1 or WP_017805753.1.
- Thiocyanate [extracellular space] <=> Thiocyanate [periplasm]. Thiocyanate transport via diffusion (extracellular to periplasm), encoded by WP_017805752.1 or WP_017805753.1.
- Tetrathionate [extracellular space] <=> Tetrathionate [periplasm]. Tetrathionate transport via diffusion extracellular to periplasm, encoded by WP_017805753.1.
- Thymidine [extracellular space] <=> Thymidine [periplasm]. Thymidine transport via diffusion (extracellular to periplasm), encoded by WP_017805752.1 or WP_017805753.1.
- Thiamin [extracellular space] <=> Thiamin [periplasm]. Thiamine transport via diffusion (extracellular to periplasm), encoded by WP_017805752.1 or WP_017805753.1.
- L-Threonine [extracellular space] <=> L-Threonine [periplasm]. L-threonine transport via diffusion (extracellular to periplasm), encoded by WP_017805752.1 or WP_017805753.1.
- Trimethylamine N-oxide [extracellular space] <=> Trimethylamine N-oxide [periplasm]. Trimethylamine N-oxide transport via diffusion (extracellular to periplasm), encoded by WP_017805752.1 or WP_017805753.1.
- Trimethylamine [extracellular space] <=> Trimethylamine [periplasm]. Trimethylamine transport via diffusion (extracellular to periplasm), encoded by WP_017805752.1 or WP_017805753.1.
- Trehalose [extracellular space] <=> Trehalose [periplasm]. Trehalose transport via diffusion (extracellular to periplasm), encoded by WP_017805752.1 or WP_017805753.1.
- L-Tryptophan [extracellular space] <=> L-Tryptophan [periplasm]. L-tryptophan transport via diffusion (extracellular to periplasm), encoded by WP_017805752.1 or WP_017805753.1.
- Thiosulfate [extracellular space] <=> Thiosulfate [periplasm]. Thiosulfate transport via diffusion (extracellular to periplasm), encoded by WP_017805752.1 or WP_017805753.1.
- L-Tyrosine [extracellular space] <=> L-Tyrosine [periplasm]. L-tyrosine transport via diffusion (extracellular to periplasm), encoded by WP_017805752.1 or WP_017805753.1.
- Urea [extracellular space] <=> Urea [periplasm]. Urea transport via diffusion (extracellular to periplasm), encoded by WP_017805752.1 or WP_017805753.1.
- L-Valine [extracellular space] <=> L-Valine [periplasm]. L-valine transport via diffusion (extracellular to periplasm), encoded by WP_017805752.1 or WP_017805753.1.
- Xanthine [extracellular space] <=> Xanthine [periplasm]. Xanthine transport via diffusion (extracellular to periplasm), encoded by WP_017805752.1 or WP_017805753.1.
- Xanthosine [extracellular space] <=> Xanthosine [periplasm]. Xanthosine transport via diffusion (extracellular to periplasm), encoded by WP_017805752.1 or WP_017805753.1.
- D-Xylose [extracellular space] <=> D-Xylose [periplasm]. D-xylose transport via diffusion (extracellular to periplasm), encoded by WP_017805752.1 or WP_017805753.1.
- L-Xylulose [extracellular space] <=> L-Xylulose [periplasm]. L-xylulose transport via diffusion (extracellular to periplasm), encoded by WP_017805752.1 or WP_017805753.1.
- Zinc [extracellular space] <=> Zinc [periplasm]. Zinc (Zn+2) transport via diffusion (extracellular to periplasm), encoded by WP_017805752.1 or WP_017805753.1.

Subsystem: Transport, Outer Membrane Porin